Mismatch repair - Schistocerca gregaria (desert locust)
KEGG pathway sgre03430
Organism: Schistocerca gregaria (desert locust) (Eukaryotes > Animals > Insects > other Insecta)
Derived from the reference map by orthology, which does not show that the pathway is active here.
Class: Genetic Information Processing > Replication and repair

Genes
126325829: uncharacterized protein LOC126325829 [K02327; EC 2.7.7.7]
PolD1 (126334770): DNA polymerase delta catalytic subunit [K02327; EC 2.7.7.7]
PolD2 (126354047): DNA polymerase delta subunit 2 [K02328]
mtSSB (126281396): single-strand DNA-binding protein [K03111]
PCNA (126284030): proliferating cell nuclear antigen [K04802]
RpA-70 (126291622): replication factor A1 [K07466]
126322725: DNA mismatch repair protein MLH1 [K08734]
spel1 (126297694): DNA mismatch repair protein MSH2 [K08735]
Msh6 (126278261): DNA mismatch repair protein MSH6 [K08737]
126314437: DNA ligase 1-like [K10747; EC 6.5.1.1, 6.5.1.6, 6.5.1.7]
DNAlig1 (126353476): DNA ligase 1 isoform X1 [K10747; EC 6.5.1.1, 6.5.1.6, 6.5.1.7]
Gnf1 (126279025): replication factor C subunit 1 [K10754]
RfC4 (126279028): replication factor C subunit 2 [K10755]
126319957: probable replication factor C subunit 4 isoform X1 [K10755]
126320419: replication factor C subunit 2-like [K10755]
126336848: replication factor C subunit 4 [K10755]
RfC38 (126267458): replication factor C subunit 3 [K10756]
RfC3 (126272682): replication factor C subunit 5 [K10756]
126320355: replication factor C subunit 3-like isoform X1 [K10756]
126322731: replication factor C subunit 5-like isoform X1 [K10756]
Pms2 (126354984): DNA mismatch repair protein PMS2 [K10858]
